S-adenosyl-L-methionine biosynthesis in Merismopedia glauca CCAP 1448/3

Class: Amino-acid biosynthesis. Proteins placed by automatic annotation (unreviewed entries).

Sub-pathway: S-adenosyl-L-methionine from L-methionine
Step 1 of 1: methionine adenosyltransferase (EC 2.5.1.6). Genes: metK (C7B64_05665, A0A2T1C6X2)
  L-methionine + ATP + H2O = S-adenosyl-L-methionine + phosphate + diphosphate [RHEA:21080]
